# Glycogenosis, Type III. Cori Disease, Debrancher Glycogenosis (SMP0125759)

Organism: Homo sapiens
Category: Metabolite Pathway / Disease

## Summary
Glycogen storage disease type III, which is also known as GSD III or Cori disease, is a rare inherited inborn error of metabolism (IEM). GSD-III has an incidence of about 1 in 100 000. The incidence of GSD-III is higher in North African Jews (1 in 5 400), Faroese (1 in 3 100) and the Inuit population in Nunavik, Canada (1 in 2 500). GSDIII is an autosomal recessive metabolic disorder characterized a deficiency in glycogen debranching enzymes, specifically the enzyme amylo-1,6 glucosidase. GSD III causes a buildup of a complex sugar called glycogen in the body's cells. The accumulated glycogen is structurally abnormal and impairs the function of certain organs and tissues, especially the liver and muscles. GSD III typically presents during infancy with hypoglycemia and failure to thrive. Clinical examination usually reveals hepatomegaly. Muscular disease, including hypotonia and cardiomyopathy, usually occurs later in life. GSD III is divided into the types IIIa, IIIb, IIIc, and IIId, which are distinguished by their pattern of signs and symptoms. GSD types IIIa and IIIc affect primarily the liver and muscles. This is in direct contrast to GSD types IIIb and IIId which affect only the liver. Differentiating between the types of GSD III which affect the same tissue is extremely challenging. Out of all the GSD types, IIIa and IIIb are the condition's most common forms. Treatment for glycogen storage disease type III may involve a high-protein diet, in order to facilitate gluconeogenesis.

## Reactions among these elements
1. Sucrose + Water => D-Fructose + α-D-Glucose; catalyst: Sucrase-isomaltase, intestinal (SI)
2. Adenosine triphosphate + α-D-Glucose => Adenosine diphosphate + Glucose 6-phosphate; catalyst: Glucokinase (GCK), Hexokinase-2 (HK2)
3. 4 α-D-Glucose => Glycogen; catalyst: Maltase-glucoamylase, intestinal (MGAM)
4. Glycogen + Phosphate => Amylose + Glucose 1-phosphate; catalyst: Glycogen phosphorylase, liver form (PYGL)
5. Glucose 1-phosphate <=> Glucose 6-phosphate; catalyst: Phosphoglucomutase-1 (PGM1)
6. Glucose 1-phosphate + Glyceric acid 1,3-biphosphate => α-D-Glucose 1,6-bisphosphate + 3-Phosphoglyceric acid; catalyst: Glucose 1,6-bisphosphate synthase (PGM2L1)
7. Amylose => Glycogen; catalyst: 1,4-alpha-glucan-branching enzyme (GBE1)
8. Glycogen => Dextrin; catalyst: Alpha-amylase 1 (AMY1A)
9. Dextrin => 3 α-D-Glucose; catalyst: Maltase-glucoamylase, intestinal (MGAM)
10. Glucose 1-phosphate + Uridine triphosphate => Uridine diphosphate glucose + Pyrophosphate; catalyst: UTP--glucose-1-phosphate uridylyltransferase (UGP2)
11. Uridine diphosphate glucose => Glucose 1-phosphate; catalyst: Phosphoglucomutase-1 (PGM1)
12. Uridine diphosphate glucose => Amylose + Uridine 5'-diphosphate; catalyst: Glycogen [starch] synthase, liver (GYS2)
13. 4 Amylose => Glycogen + 2 α-D-Glucose; catalyst: Glycogen debranching enzyme (AGL)
14. Uridine diphosphate glucose + 2 NAD + Water => Uridine diphosphate glucuronic acid + 2 NADH; catalyst: UDP-glucose 6-dehydrogenase (UGDH)
15. Uridine diphosphate glucuronic acid => Isovalerylglucuronide + Uridine 5'-diphosphate; catalyst: UDP-glucuronosyltransferase 2B11 (UGT2B11)
16. Isovalerylglucuronide + Water => D-Glucuronic acid + Alcohol; catalyst: Beta-glucuronidase (GUSB)
17. Adenosine triphosphate + D-Fructose => Adenosine diphosphate + β-D-Fructose 6-phosphate; catalyst: Hexokinase-2 (HK2)
18. β-D-Fructose 6-phosphate <=> Glucose 6-phosphate; catalyst: Glucose-6-phosphate isomerase (GPI)
19. D-Maltose => 2 α-D-Glucose; catalyst: Maltase-glucoamylase, intestinal (MGAM), Glycogen debranching enzyme (AGL)

## Proteins
Hexokinase-2 (HK2, P52789); Glucose-6-phosphate isomerase (GPI, P06744); Glucokinase (GCK, P35557); Sucrase-isomaltase, intestinal (SI, P14410); Phosphoglucomutase-1 (PGM1, P36871); Glucose 1,6-bisphosphate synthase (PGM2L1, Q6PCE3); UTP--glucose-1-phosphate uridylyltransferase (UGP2, Q16851); Glycogen [starch] synthase, liver (GYS2, P54840); 1,4-alpha-glucan-branching enzyme (GBE1, Q04446); Maltase-glucoamylase, intestinal (MGAM, O43451); Alpha-amylase 1 (AMY1A, P04745); Glycogen debranching enzyme (AGL, P35573); UDP-glucose 6-dehydrogenase (UGDH, O60701); Glycogen phosphorylase, liver form (PYGL, P06737); UDP-glucuronosyltransferase 2B11 (UGT2B11, O75310); Beta-glucuronidase (GUSB, P08236)

## Compounds and other labels in the diagram
3-Phosphoglyceric acid; Adenosine diphosphate; Adenosine triphosphate; Alcohol; Amylose; Calcium; Chloride ion; D-Fructose; D-Glucuronic acid; D-Maltose; Dextrin; Gluconeogenesis; Glucose 1-phosphate; Glucose 6-phosphate; Glyceric acid 1,3-biphosphate; Glycogen; Isovalerylglucuronide; Magnesium; NAD; NADH; Phosphate; Pyridoxal 5'-phosphate; Pyrophosphate; Sucrose; Uridine 5'-diphosphate; Uridine diphosphate glucose; Uridine diphosphate glucuronic acid; Uridine triphosphate; Water; α-D-Glucose; α-D-Glucose 1,6-bisphosphate; β-D-Fructose 6-phosphate

## References
PMID 4316112, PMID 22248338, PMID 23185017, PMID 8250948, PMID 8786021, PMID 2387591, PMID 10727272, PMID 14702039, PMID 1354840, PMID 1871135, PMID 1511800, PMID 16329100, PMID 1353958